# Histidine metabolism - Mycolicibacterium austroafricanum
KEGG pathway maus00340
Organism: Mycolicibacterium austroafricanum (Prokaryotes > Bacteria > Actinomycetota > Mycolicibacterium)
Derived from the reference map by orthology, which does not show that the pathway is active here.
Only part of this genome's gene assignments is listed here.
Class: Metabolism > Amino acid metabolism

Histidine biosynthesis, PRPP => histidine (module M00026, complete in this genome)
Step 1: 5-Phospho-alpha-D-ribose 1-diphosphate <=> 1-(5-Phospho-D-ribosyl)-ATP. Reaction R01071.
Step 2: 1-(5-Phospho-D-ribosyl)-ATP => Phosphoribosyl-AMP. 1-(5-Phospho-D-ribosyl)-ATP + H2O <=> Phosphoribosyl-AMP + Diphosphate (R04035, EC 3.6.1.31). Catalysed by phosphoribosyl-ATP pyrophosphohydrolase: JN090_16570.
Step 3: Phosphoribosyl-AMP => 5-(5-Phospho-D-ribosylaminoformimino)-1-(5-phosphoribosyl)-imidazole-4-carboxamide. Phosphoribosyl-AMP + H2O <=> 5-(5-Phospho-D-ribosylaminoformimino)-1-(5-phosphoribosyl)-imidazole-4-carboxamide (R04037, EC 3.5.4.19). Catalysed by phosphoribosyl-AMP cyclohydrolase: hisI (JN090_13185).
Step 4: 5-(5-Phospho-D-ribosylaminoformimino)-1-(5-phosphoribosyl)-imidazole-4-carboxamide <=> N-(5'-Phospho-D-1'-ribulosylformimino)-5-amino-1-(5''-phospho-D-ribosyl)-4-imidazolecarboxamide (R04640, EC 5.3.1.16). Catalysed by phosphoribosyl isomerase A: priA (JN090_13170).
Step 5: N-(5'-Phospho-D-1'-ribulosylformimino)-5-amino-1-(5''-phospho-D-ribosyl)-4-imidazolecarboxamide => D-erythro-1-(Imidazol-4-yl)glycerol 3-phosphate. N-(5'-Phospho-D-1'-ribulosylformimino)-5-amino-1-(5''-phospho-D-ribosyl)-4-imidazolecarboxamide + L-Glutamine <=> D-erythro-1-(Imidazol-4-yl)glycerol 3-phosphate + 1-(5'-Phosphoribosyl)-5-amino-4-imidazolecarboxamide + L-Glutamate (R04558, EC 4.3.2.10). Catalysed by imidazole glycerol-phosphate synthase subunit HisF: hisF (JN090_13180); imidazole glycerol-phosphate synthase subunit HisH: hisH (JN090_13165).
Step 6: D-erythro-1-(Imidazol-4-yl)glycerol 3-phosphate => 3-(Imidazol-4-yl)-2-oxopropyl phosphate. D-erythro-1-(Imidazol-4-yl)glycerol 3-phosphate <=> 3-(Imidazol-4-yl)-2-oxopropyl phosphate + H2O (R03457, EC 4.2.1.19). Catalysed by imidazoleglycerol-phosphate dehydratase: hisB (JN090_13160).
Step 7: 3-(Imidazol-4-yl)-2-oxopropyl phosphate <=> L-Histidinol phosphate. Reaction R03243.
Step 8: L-Histidinol phosphate => L-Histidinol. L-Histidinol phosphate + H2O <=> L-Histidinol + Orthophosphate (R03013, EC 3.1.3.15). Catalysed by histidinol-phosphatase (PHP family): JN090_00965; histidinol-phosphatase: hisN (JN090_08485).
Step 9: L-Histidinol => L-Histidinal. L-Histidinol + NAD+ <=> L-Histidinal + NADH + H+ (R03012, EC 1.1.1.23). Catalysed by histidinol dehydrogenase: hisD (JN090_13150).
Step 10: L-Histidinal => L-Histidine. L-Histidinal + H2O + NAD+ <=> L-Histidine + NADH + H+ (R01163, EC 1.1.1.23). Catalysed by histidinol dehydrogenase: hisD.

Ergothioneine biosynthesis, bacteria, histidine => ergothioneine (module M01062, complete in this genome)
Step 1: L-Glutamate + L-Cysteine => gamma-L-Glutamyl-L-cysteine. ATP + L-Glutamate + L-Cysteine <=> ADP + Orthophosphate + gamma-L-Glutamyl-L-cysteine (R00894, EC 6.3.2.2). Catalysed by glutamate---cysteine ligase: egtA (JN090_27420).
Step 2: New starting compound: L-Histidine => Hercynine. L-Histidine + 3 S-Adenosyl-L-methionine + H+ <=> Hercynine + 3 S-Adenosyl-L-homocysteine (R01169, EC 2.1.1.44). Catalysed by L-histidine Nalpha-methyltransferase: egtD (JN090_27405).
Step 3: gamma-L-Glutamyl-L-cysteine + Hercynine => gamma-L-Glutamyl-S-(hercyn-2-yl)-L-cysteine S-oxide. Hercynine + gamma-L-Glutamyl-L-cysteine + Oxygen <=> gamma-L-Glutamyl-S-(hercyn-2-yl)-L-cysteine S-oxide + H2O (R11013, EC 1.14.99.50). Catalysed by gamma-glutamyl hercynylcysteine S-oxide synthase: egtB (JN090_27415).
Step 4: gamma-L-Glutamyl-S-(hercyn-2-yl)-L-cysteine S-oxide => S-(Hercyn-2-yl)-L-cysteine S-oxide. gamma-L-Glutamyl-S-(hercyn-2-yl)-L-cysteine S-oxide + H2O <=> S-(Hercyn-2-yl)-L-cysteine S-oxide + L-Glutamate (R11021, EC 3.5.1.118). Catalysed by gamma-glutamyl hercynylcysteine S-oxide hydrolase: egtC (JN090_27410).
Step 5: S-(Hercyn-2-yl)-L-cysteine S-oxide => Ergothioneine. S-(Hercyn-2-yl)-L-cysteine S-oxide + Reduced acceptor <=> Ergothioneine + Pyruvate + Ammonia + Acceptor (R11023, EC 4.4.1.36). Catalysed by hercynylcysteine S-oxide lyase: egtE (JN090_27400).

Further reactions
- Imidazole-4-acetaldehyde => Imidazole-4-acetate. Imidazole-4-acetaldehyde + NAD+ + H2O <=> Imidazole-4-acetate + NADH + H+ (R04065, EC 1.2.1.3). Catalysed by aldehyde dehydrogenase (NAD+): JN090_00535, JN090_09010, JN090_10155, JN090_13600, JN090_18745, JN090_20260, JN090_24565, JN090_25620, JN090_26075.

Modules complete in this genome
- Histidine biosynthesis, PRPP => histidine (M00026)
- Ergothioneine biosynthesis, bacteria, histidine => ergothioneine (M01062)
